MapMan bin: Cell cycle organisation > mitosis and meiosis > metaphase to anaphase transition > Anaphase-Promoting Complex/Cyclosome (APC/C)-dependent ubiquitination > APC/C E3 ubiquitin protein ligase complex > catalytic core subcomplex > component APC11
Species: Citrus clementina
Database: MapMan bin assignment (PLAZA 5.0)
Identifier: 13.3.3.1.1.3.3
Parent bin: Cell cycle organisation > mitosis and meiosis > metaphase to anaphase transition > Anaphase-Promoting Complex/Cyclosome (APC/C)-dependent ubiquitination > APC/C E3 ubiquitin protein ligase complex > catalytic core subcomplex

Genes assigned to this bin (1):
- LOC18031511 (anaphase-promoting complex subunit 11)
